Heme biosynthesis in Endozoicomonas euniceicola EF212

Genome GCF_025562755.1 (Gammaproteobacteria); 13 of 14 orthologous groups present.

- GlnS, Glutamyl-tRNA synthetase (COG0008; EC 6.1.1.17): NX720_RS12625 (WP_262601454.1, 296 aa), NX720_RS19100 (WP_262596753.1, 497 aa), NX720_RS25285 (WP_262598373.1, 556 aa)
  tRNA(Glu) + L-glutamate + ATP = L-glutamyl-tRNA(Glu) + AMP + diphosphate
- HemA, Glutamyl-tRNA reductase (COG0373; EC 1.2.1.70): NX720_RS18200 (WP_262596491.1, 419 aa)
  (S)-4-amino-5-oxopentanoate + tRNA(Glu) + NADP(+) = L-glutamyl-tRNA(Glu) + NADPH + H(+)
- HemL, Glutamate-1-semialdehyde aminotransferase (COG0001; EC 5.4.3.8): NX720_RS14380 (WP_262595497.1, 433 aa)
  (S)-4-amino-5-oxopentanoate = 5-aminolevulinate
- HemB, Delta-aminolevulinic acid dehydratase (porphobilinogen synthase) (COG0113; EC 4.2.1.24): NX720_RS12540 (WP_262601441.1, 332 aa)
  2 5-aminolevulinate = porphobilinogen + 2 H2O + H(+)
- HemC, Porphobilinogen deaminase (COG0181; EC 2.5.1.61): NX720_RS08825 (WP_262600764.1, 307 aa)
  4 porphobilinogen + H2O = hydroxymethylbilane + 4 NH4(+)
- HemD, Uroporphyrinogen-III synthase (COG1587; EC 4.2.1.75): NX720_RS08830 (WP_262600765.1, 257 aa)
  hydroxymethylbilane = uroporphyrinogen III + H2O
- HemE, Uroporphyrinogen-III decarboxylase (COG0407; EC 4.1.1.37): NX720_RS17555 (WP_262596304.1, 353 aa)
  uroporphyrinogen III + 4 H(+) = coproporphyrinogen III + 4 CO2
- HemF, Coproporphyrinogen III oxidase, oxygen-dependent (COG0408; EC 1.3.3.3): NX720_RS10740 (WP_262601116.1, 309 aa)
  coproporphyrinogen III + O2 + 2 H(+) = protoporphyrinogen IX + 2 CO2 + 2 H2O
- HemN, Coproporphyrinogen III oxidase, SAM-dependent (COG0635; EC 1.3.98.3): NX720_RS03845 (WP_262599521.1, 461 aa), NX720_RS08870 (WP_262600773.1, 378 aa), NX720_RS12680 (WP_262601465.1, 515 aa)
  coproporphyrinogen III + 2 S-adenosyl-L-methionine = protoporphyrinogen IX + 2 5'-deoxyadenosine + 2 L-methionine + 2 CO2
- HemY, Protoporphyrinogen IX oxidase (COG1232; EC 1.3.3.4): NX720_RS06890 (WP_262600275.1, 524 aa)
  protoporphyrinogen IX + 3 O2 = protoporphyrin IX + 3 H2O2
- HemJ, Protoporphyrinogen oxidase HemJ (COG1981; EC 1.3.99.-): NX720_RS05540 (WP_318654092.1, 142 aa)
- HemH, Protoheme ferro-lyase (ferrochelatase) (COG0276; EC 4.99.1.1): NX720_RS18170 (WP_262596482.1, 340 aa)
- CysG2, Siroheme synthase (precorrin-2 oxidase/ferrochelatase domain) (COG1648; EC 1.3.1.76): NX720_RS08425 (WP_262600677.1, 466 aa)
  precorrin-2 + NAD(+) = sirohydrochlorin + NADH + 2 H(+)
Not found in this genome: FldA (COG0716)
